L-proline degradation into L-glutamate in Anaplasma ovis str. Haibei

Class: Amino-acid degradation. Proteins placed by automatic annotation (unreviewed entries).

Sub-pathway: L-glutamate from L-proline
Step 2 of 2: L-glutamate gamma-semialdehyde dehydrogenase (EC 1.2.1.88); proline dehydrogenase (EC 1.5.5.2). Genes: putA (AOV_02040, A0A2Z2L992)
  L-glutamate 5-semialdehyde + NAD(+) + H2O = L-glutamate + NADH + 2 H(+) [RHEA:30235]
  L-proline + a quinone = (S)-1-pyrroline-5-carboxylate + a quinol + H(+) [RHEA:23784]
